# Predicted complex BDH1-PEX3
Organism: Homo sapiens
Complex Portal accession: CPX-14122

Components:
1. PEX3 (Peroxisomal biogenesis factor 3, UniProt P56589)
2. BDH1 (D-beta-hydroxybutyrate dehydrogenase, mitochondrial, UniProt Q02338)

hu.MAP: huMAP3_00608.1
Evidence: machine learning method evidence used in automatic assertion (ECO:0008004)